Organism: Desulfomicrobium apsheronum. Proteins placed by automatic annotation (unreviewed entries).

Other members. Genes: SAMN04488082_101218 (A0A1I3N911)

Pathway: protein glycosylation (protein modification) in Desulfomicrobium apsheronum.
